MapMan bin: Nucleotide metabolism > pyrimidines > salvage pathway > uridine/cytidine kinase (UCK)
Species: Musa acuminata
Database: MapMan bin assignment (PLAZA 5.0)
Identifier: 6.2.2.1
Parent bin: Nucleotide metabolism > pyrimidines > salvage pathway

Genes assigned to this bin (4):
Ma01_g21150 Ma04_g16300 Ma05_g27410 Ma08_g34680
